A KEGG organism pathway
Organism: Lactococcus taiwanensis (Prokaryotes > Bacteria > Bacilli > Lactococcus)
Derived from the reference map by orthology, which does not show that the pathway is active here.

[Reactions]
* UDP-N-acetyl-alpha-D-glucosamine => UDP-N-acetyl-3-(1-carboxyvinyl)-D-glucosamine. Phosphoenolpyruvate + UDP-N-acetyl-alpha-D-glucosamine <=> UDP-N-acetyl-3-(1-carboxyvinyl)-D-glucosamine + Orthophosphate (R00660, EC 2.5.1.7). Catalysed by UDP-N-acetylglucosamine 1-carboxyvinyltransferase: JW886_02505, murA (JW886_03225).
* UDP-N-acetyl-3-(1-carboxyvinyl)-D-glucosamine => UDP-N-acetylmuramate. UDP-N-acetylmuramate + NAD+ <=> UDP-N-acetyl-3-(1-carboxyvinyl)-D-glucosamine + NADH + H+ (R03191, EC 1.3.1.98). Catalysed by UDP-N-acetylmuramate dehydrogenase: murB (JW886_05690).
* UDP-N-acetylmuramate => UDP-N-acetylmuramoyl-L-alanine. ATP + UDP-N-acetylmuramate + L-Alanine <=> ADP + Orthophosphate + UDP-N-acetylmuramoyl-L-alanine (R03193, EC 6.3.2.8). Catalysed by UDP-N-acetylmuramate--alanine ligase: JW886_09555.
* UDP-N-acetylmuramoyl-L-alanine => UDP-N-acetylmuramoyl-L-alanyl-D-glutamate. ATP + UDP-N-acetylmuramoyl-L-alanine + D-Glutamate <=> ADP + Orthophosphate + UDP-N-acetylmuramoyl-L-alanyl-D-glutamate (R02783, EC 6.3.2.9). Catalysed by UDP-N-acetylmuramoylalanine--D-glutamate ligase: JW886_07185.
* UDP-N-acetylmuramoyl-L-alanyl-D-glutamate => UDP-N-acetylmuramoyl-L-alanyl-gamma-D-glutamyl-L-lysine. ATP + UDP-N-acetylmuramoyl-L-alanyl-D-glutamate + L-Lysine <=> ADP + Orthophosphate + UDP-N-acetylmuramoyl-L-alanyl-gamma-D-glutamyl-L-lysine (R02786, EC 6.3.2.7). Catalysed by UDP-N-acetylmuramoyl-L-alanyl-D-glutamate-L-lysine ligase: JW886_08480.
* UDP-N-acetylmuramoyl-L-alanyl-gamma-D-glutamyl-L-lysine + D-Alanyl-D-alanine => UDPMurNAc(oyl-L-Ala-D-gamma-Glu-L-Lys-D-Ala-D-Ala). ATP + UDP-N-acetylmuramoyl-L-alanyl-gamma-D-glutamyl-L-lysine + D-Alanyl-D-alanine <=> ADP + Orthophosphate + UDPMurNAc(oyl-L-Ala-D-gamma-Glu-L-Lys-D-Ala-D-Ala) (R04573, EC 6.3.2.10). Catalysed by UDP-N-acetylmuramoyl-tripeptide--D-alanyl-D-alanine ligase: JW886_02645.
* UDPMurNAc(oyl-L-Ala-D-gamma-Glu-L-Lys-D-Ala-D-Ala) + di-trans,poly-cis-Undecaprenyl phosphate => MurAc(oyl-L-Ala-D-gamma-Glu-L-Lys-D-Ala-D-Ala)-diphospho-undecaprenol. UDPMurNAc(oyl-L-Ala-D-gamma-Glu-L-Lys-D-Ala-D-Ala) + di-trans,poly-cis-Undecaprenyl phosphate <=> UMP + MurAc(oyl-L-Ala-D-gamma-Glu-L-Lys-D-Ala-D-Ala)-diphospho-undecaprenol (R05629, EC 2.7.8.13). Catalysed by phospho-N-acetylmuramoyl-pentapeptide-transferase: JW886_04665.
* MurAc(oyl-L-Ala-D-gamma-Glu-L-Lys-D-Ala-D-Ala)-diphospho-undecaprenol => Undecaprenyl-diphospho-N-acetylmuramoyl-(N-acetylglucosamine)-L-alanyl-gamma-D-glutamyl-L-lysyl-D-alanyl-D-alanine. MurAc(oyl-L-Ala-D-gamma-Glu-L-Lys-D-Ala-D-Ala)-diphospho-undecaprenol + UDP-N-acetyl-alpha-D-glucosamine <=> Undecaprenyl-diphospho-N-acetylmuramoyl-(N-acetylglucosamine)-L-alanyl-gamma-D-glutamyl-L-lysyl-D-alanyl-D-alanine + UDP (R05662, EC 2.4.1.227). Catalysed by UDP-N-acetylglucosamine--N-acetylmuramyl-(pentapeptide) pyrophosphoryl-undecaprenol N-acetylglucosamine transferase: murG (JW886_07180).
* Undecaprenyl-diphospho-N-acetylmuramoyl-(N-acetylglucosamine)-L-alanyl-gamma-D-glutamyl-L-lysyl-D-alanyl-D-alanine => Undecaprenyl-diphospho-N-acetylmuramoyl-(N-acetylglucosamine)-L-alanyl-D-isoglutaminyl-L-lysyl-D-alanyl-D-alanine. ATP + Undecaprenyl-diphospho-N-acetylmuramoyl-(N-acetylglucosamine)-L-alanyl-gamma-D-glutamyl-L-lysyl-D-alanyl-D-alanine + Ammonia <=> ADP + Orthophosphate + Undecaprenyl-diphospho-N-acetylmuramoyl-(N-acetylglucosamine)-L-alanyl-D-isoglutaminyl-L-lysyl-D-alanyl-D-alanine (R05030, EC 6.3.5.13). Catalysed by lipid II isoglutaminyl synthase (glutamine-hydrolysing): JW886_05460; lipid II isoglutaminyl synthase (glutamine-hydrolysing): JW886_05470.
* UDP-N-acetylmuramoyl-L-alanyl-gamma-D-glutamyl-meso-2,6-diaminopimelate + D-Alanyl-D-alanine => UDP-N-acetylmuramoyl-L-alanyl-D-glutamyl-6-carboxy-L-lysyl-D-alanyl-D-alanine. ATP + UDP-N-acetylmuramoyl-L-alanyl-gamma-D-glutamyl-meso-2,6-diaminopimelate + D-Alanyl-D-alanine <=> ADP + Orthophosphate + UDP-N-acetylmuramoyl-L-alanyl-D-glutamyl-6-carboxy-L-lysyl-D-alanyl-D-alanine (R04617, EC 6.3.2.10). Catalysed by UDP-N-acetylmuramoyl-tripeptide--D-alanyl-D-alanine ligase: JW886_02645.
* UDP-N-acetylmuramoyl-L-alanyl-D-glutamyl-6-carboxy-L-lysyl-D-alanyl-D-alanine + di-trans,poly-cis-Undecaprenyl phosphate => Undecaprenyl-diphospho-N-acetylmuramoyl-L-alanyl-D-glutamyl-meso-2,6-diaminopimeloyl-D-alanyl-D-alanine. UDP-N-acetylmuramoyl-L-alanyl-D-glutamyl-6-carboxy-L-lysyl-D-alanyl-D-alanine + di-trans,poly-cis-Undecaprenyl phosphate <=> UMP + Undecaprenyl-diphospho-N-acetylmuramoyl-L-alanyl-D-glutamyl-meso-2,6-diaminopimeloyl-D-alanyl-D-alanine (R05630, EC 2.7.8.13). Catalysed by phospho-N-acetylmuramoyl-pentapeptide-transferase: JW886_04665.
* Undecaprenyl-diphospho-N-acetylmuramoyl-L-alanyl-D-glutamyl-meso-2,6-diaminopimeloyl-D-alanyl-D-alanine => Undecaprenyl-diphospho-N-acetylmuramoyl-(N-acetylglucosamine)-L-alanyl-D-glutamyl-meso-2,6-diaminopimeloyl-D-alanyl-D-alanine. Undecaprenyl-diphospho-N-acetylmuramoyl-L-alanyl-D-glutamyl-meso-2,6-diaminopimeloyl-D-alanyl-D-alanine + UDP-N-acetyl-alpha-D-glucosamine <=> Undecaprenyl-diphospho-N-acetylmuramoyl-(N-acetylglucosamine)-L-alanyl-D-glutamyl-meso-2,6-diaminopimeloyl-D-alanyl-D-alanine + UDP (R05032, EC 2.4.1.227). Catalysed by UDP-N-acetylglucosamine--N-acetylmuramyl-(pentapeptide) pyrophosphoryl-undecaprenol N-acetylglucosamine transferase: murG.
* UDP-N-acetyl-3-(1-carboxyvinyl)-D-glucosamine => UDP-N-acetylmuramate. UDP-N-acetylmuramate + NADP+ <=> UDP-N-acetyl-3-(1-carboxyvinyl)-D-glucosamine + NADPH + H+ (R03192, EC 1.3.1.98). Catalysed by UDP-N-acetylmuramate dehydrogenase: murB.
* D-Alanine <=> D-Alanyl-D-alanine. ATP + 2 D-Alanine <=> ADP + Orthophosphate + D-Alanyl-D-alanine (R01150, EC 6.3.2.4). Catalysed by D-alanine-D-alanine ligase: JW886_02640.
* di-trans,poly-cis-Undecaprenol => di-trans,poly-cis-Undecaprenyl phosphate. ATP + di-trans,poly-cis-Undecaprenol <=> ADP + di-trans,poly-cis-Undecaprenyl phosphate (R05626, EC 2.7.1.66). Catalysed by undecaprenol kinase: JW886_05375.
* trans,trans-Farnesyl diphosphate => di-trans,poly-cis-Undecaprenyl diphosphate. trans,trans-Farnesyl diphosphate + 8 Isopentenyl diphosphate <=> di-trans,poly-cis-Undecaprenyl diphosphate + 8 Diphosphate (R06447, EC 2.5.1.31). Catalysed by undecaprenyl diphosphate synthase: JW886_00390.
* di-trans,poly-cis-Undecaprenyl diphosphate => di-trans,poly-cis-Undecaprenyl phosphate. di-trans,poly-cis-Undecaprenyl diphosphate + H2O <=> di-trans,poly-cis-Undecaprenyl phosphate + Orthophosphate (R05627, EC 3.6.1.27). Catalysed by undecaprenyl-diphosphatase: JW886_00650.

[Other genes on the map]
* JW886_03195: penicillin-binding protein [K05366; EC 2.4.99.28, 3.4.16.4]
* JW886_00305: penicillin-binding protein 1A [K12555; EC 2.4.99.28, 3.4.16.4]
* JW886_03785: FtsW/RodA/SpoVE family cell cycle protein [K03588; EC 2.4.99.28]
* JW886_04805: FtsW/RodA/SpoVE family cell cycle protein [K05837; EC 2.4.99.28]
* JW886_01015: D-alanyl-D-alanine carboxypeptidase [K07258; EC 3.4.16.4]
* JW886_05020: D-alanyl-D-alanine carboxypeptidase family protein [K07260; EC 3.4.17.14]
* JW886_02835: penicillin-binding protein [K03693]
* JW886_02630: penicillin-binding protein 2 [K00687]
* JW886_04660: penicillin-binding protein [K12556]

This pathway is Peptidoglycan biosynthesis - Lactococcus taiwanensis.
KEGG pathway lti00550
Class: Metabolism > Glycan biosynthesis and metabolism
